Pathway: Novobiocin biosynthesis - Luteibacter flocculans
KEGG pathway lfl00401
Organism: Luteibacter flocculans (Prokaryotes > Bacteria > other Gammaproteobacteria > Luteibacter)
Derived from the reference map by orthology, which does not show that the pathway is active here.
Class: Metabolism > Biosynthesis of other secondary metabolites

Reactions
  L-Tyrosine <=> 3-(4-Hydroxyphenyl)pyruvate. L-Tyrosine + 2-Oxoglutarate <=> 3-(4-Hydroxyphenyl)pyruvate + L-Glutamate (R00734, EC 2.6.1.1, 2.6.1.57, 2.6.1.9). Catalysed by aspartate aminotransferase: IM816_07050; histidinol-phosphate aminotransferase: hisC (IM816_05465), IM816_05590; aromatic-amino-acid transaminase: IM816_17180.
